Cylindrocarpon olidum MPI-CAGE-CH-0241 v1.0 (Cylol1)
====================================================

Carbohydrate-active enzymes of this genome, by CAZy family (JGI protein ids).
Taxonomy ID: 303675
Lineage: cellular organisms; Eukaryota; Opisthokonta; Fungi; Dikarya; Ascomycota; saccharomyceta; Pezizomycotina; leotiomyceta; sordariomyceta; Sordariomycetes; Hypocreomycetidae; Hypocreales; Nectriaceae; Cylindrocarpon
PMID: 34893598
Glycoside Hydrolases (GH) in 362 proteins; GlycosylTransferases (GT) in 134 proteins; Polysaccharide Lyases (PL) in 28 proteins; Carbohydrate Esterases (CE) in 38 proteins; Auxiliary Activitys (AA) in 75 proteins; Carbohydrate-Binding Modules (CBM) in 96 proteins

GH1 (8): 488418; 523507; 157475; 514184; 595931; 431965; 396143; 157797
GH2 (5): 314738; 554996; 497935; 538095; 197326
GH3 (25): 443988; 496267; 558521; 528217; 91256; 132060; 396310; 558730; 540032; 514252; 527602; 504282; 471174; 579811; 28255; 294022; 496305; 611481; 609909; 519234; 266575; 250885; 532147; 592105; 432004
GH5 (15): 537056; 401846; 447395; 301715; 483754; 160777; 114498; 415785; 596652; 562918; 522771; 508771; 481612; 574766; 404547
GH6 (1): 535148
GH7 (1): 562847
GH7+CBM1 (2): 401978; 115722
GH10 (7): 584485; 496304; 465642; 297020; 447382; 581474; 496271
GH10+CBM1 (1): 415065
GH11 (4): 533511; 568975; 463372; 594406
GH11+CBM1 (1): 540361
GH12 (9): 589443; 563740; 527559; 447261; 398969; 450216; 463691; 546176; 563531
GH13 (10): 594982; 49509; 541708; 608721; 461539; 395122; 411786; 610047; 611325; 492192
GH13+GH133 (1): 222381
GH13+GT5 (1): 589213
GH15 (1): 121068
GH15+CBM20 (2): 553032; 402503
GH16 (28): 492272; 91335; 562636; 411118; 492636; 571296; 393436; 587395; 587543; 98306; 486422; 404596; 269487; 582288; 406187; 575402; 526353; 501883; 476209; 187630; 534892; 605833; 415030; 143394; 134929; 59821; 417653; 482490
GH17 (6): 81432; 556286; 526623; 451579; 92567; 410238
GH18 (17): 279150; 582252; 541570; 465851; 399077; 519409; 474905; 536966; 13747; 61226; 121164; 413625; 606337; 482246; 534085; 448166; 490940
GH18+CBM18+GH18 (1): 165176
GH20 (3): 465797; 493217; 210021
GH24 (1): 540914
GH25 (1): 447289
GH27 (2): 141295; 501328
GH27+CBMnc (1): 412383
GH28 (16): 486852; 540444; 522517; 582517; 402713; 584112; 534389; 537138; 409873; 457635; 407804; 551082; 447320; 564415; 157819; 586625
GH31 (8): 540015; 575545; 79208; 490809; 548886; 418161; 267229; 250871
GH32 (3): 99533; 403873; 522087
GH32+CBM38+CBM38+GH32+GH32 (1): 464107
GH33 (1): 446856
GH35 (6): 415799; 496354; 535493; 583065; 582552; 519284
GH36 (4): 205828; 486916; 463649; 470224
GH37 (2): 322962; 2198
GH38 (2): 475878; 596968
GH39 (1): 467349
GH43 (10): 519514; 497088; 572619; 222670; 62281; 498113; 420013; 293129; 579260; 483238
GH43+CBM35 (3): 539045; 408310; 569732
GH43+CBM91 (10): 573006; 186741; 568260; 587053; 162966; 609051; 563559; 608046; 519909; 519976
GH43+CBMnc (2): 400291; 464411
GH43+GH43 (1): 515197
GH45+CBM1 (3): 455360; 519970; 74042
GH47 (12): 525455; 505303; 492297; 57742; 606438; 468749; 541828; 431726; 508145; 24866; 131625; 301756
GH49 (3): 591575; 579051; 588588
GH51 (4): 193874; 399177; 533899; 407740
GH53 (1): 577468
GH54+CBM42 (1): 603558
GH55 (3): 102774; 453311; 592977
GH62 (4): 411004; 562005; 489716; 467370
GH63 (1): 481722
GH64 (2): 497990; 485568
GH67 (1): 400404
GH71 (2): 609429; 38125
GH71+CBM24+CBM24 (1): 53004
GH72 (2): 485094; 306698
GH72+CBM43 (2): 561360; 76295
GH74+CBM1 (1): 581681
GH75 (5): 580395; 590803; 530940; 487707; 295788
GH76 (7): 139942; 222315; 214417; 483559; 572864; 465546; 64517
GH78 (12): 554025; 594550; 582584; 591006; 590322; 607407; 78399; 581501; 275454; 490842; 591007; 541136
GH79 (3): 569731; 416446; 568278
GH79+GH78 (1): 535026
GH81 (1): 558561
GH88 (4): 561387; 512040; 406981; 585485
GH93 (4): 585472; 557142; 465912; 586344
GH95 (1): 101552
GH105 (2): 91219; 458954
GH114 (4): 602847; 530430; 526132; 569876
GH115 (2): 417276; 91235
GH125 (2): 479898; 513441
GH128 (3): 440336; 441040; 17760
GH131 (1): 413105
GH132 (2): 219271; 207474
GH134 (1): 562892
GH135 (2): 583375; 493409
GH146 (1): 491362
GH152 (1): 529777
GH154 (4): 437033; 605763; 198463; 575019
GH162 (1): 514173
GH171 (1): 566044
GH172 (1): 465897
GHnc (7): 566010; 492019; 597096; 412921; 458748; 29807; 469758
GT1 (21): 588226; 519969; 528756; 402020; 190520; 395791; 540540; 518931; 595972; 515097; 498304; 430670; 609391; 39116; 160136; 498827; 444100; 12235; 443750; 538941; 495334
GT2 (23): 225416; 127418; 577465; 540095; 527822; 551678; 525947; 574341; 540976; 554392; 127929; 477389; 563283; 540112; 529911; 460316; 499508; 577723; 540099; 440781; 509315; 79459; 25627
GT3 (2): 290961; 499153
GT4 (7): 459968; 454493; 506934; 556789; 14236; 573717; 506131
GT8 (7): 433376; 529143; 483845; 497712; 121665; 527380; 162275
GT15 (4): 478598; 412287; 483212; 293884
GT17 (1): 561080
GT20 (3): 230054; 307249; 530621
GT21 (1): 266646
GT22 (4): 556834; 321126; 478769; 474203
GT24 (1): 516571
GT31 (4): 478272; 419048; 488545; 527022
GT32 (7): 577342; 495203; 415323; 578749; 497694; 577361; 94744
GT33 (1): 455629
GT34 (2): 184460; 59713
GT35 (1): 213419
GT39 (3): 444142; 488999; 473384
GT41 (1): 45615
GT48 (2): 585224; 563668
GT50 (1): 542790
GT57 (2): 322610; 482438
GT58 (1): 223701
GT59 (1): 223392
GT62 (3): 440634; 175007; 310078
GT64 (2): 476788; 553458
GT66 (1): 535231
GT69 (5): 591719; 372948; 605241; 38864; 525783
GT71 (3): 493404; 197444; 490727
GT76 (1): 73359
GT90 (5): 396573; 89435; 591724; 4692; 514388
GTnc (13): 536804; 529773; 472957; 529371; 409411; 106040; 596781; 531238; 12487; 411085; 419532; 475012; 479420
PL1 (8): 443937; 585244; 540966; 34865; 408223; 571541; 406975; 544702
PL1+CBM1 (1): 584141
PL3 (8): 45892; 399287; 411690; 490479; 490603; 530854; 528629; 286133
PL4 (3): 601627; 269523; 590853
PL7 (1): 533453
PL9 (1): 574486
PL20 (1): 475696
PL26 (2): 594585; 574558
PL42 (1): 224023
CE1 (1): 450419
CE1+CBM1 (1): 413174
CE4 (3): 590079; 472784; 575967
CE5 (5): 49544; 565864; 83772; 528325; 28681
CE5+CBM1 (1): 571580
CE8 (5): 571602; 399776; 538896; 523097; 563494
CE8+CE8+CE8+CE8 (1): 492722
CE8+PL1 (1): 404389
CE9 (1): 603885
CE12 (2): 531442; 565601
CE16 (8): 593305; 183007; 606838; 607976; 558109; 607746; 605130; 511329
CEnc (5): 443602; 488327; 544102; 582983; 295474
AA1 (14): 490308; 533758; 541082; 518168; 591429; 585643; 439981; 588607; 564107; 445088; 594635; 572602; 533183; 304767
AA2 (3): 465100; 559478; 126571
AA3 (26): 490733; 399722; 143429; 588815; 596953; 404471; 611777; 591392; 416295; 416545; 493445; 565794; 464068; 443199; 145709; 404819; 540419; 540199; 418082; 250630; 416577; 530183; 558653; 520988; 411558; 594843
AA4 (1): 539763
AA5 (1): 611648
AA6 (1): 492061
AA7 (2): 183645; 610921
AA8+AA3 (2): 71755; 585438
AA9 (11): 583105; 269618; 562899; 409112; 488101; 607363; 144012; 571038; 418716; 546691; 562589
AA9+CBM1 (1): 574355
AA9+CBM18 (1): 603406
AA11 (5): 15259; 293177; 585460; 596210; 457153
AA12 (1): 471072
AA13+CBM20 (1): 533225
AA14 (1): 548935
AA16 (1): 577662
CBM1 (2): 579553; 444749
CBM1+GH43+CBM91 (1): 524440
CBM1+GH5 (2): 492112; 439831
CBM1+GH6 (1): 590464
CBM1+PL3 (1): 4898
CBM18+CBM18+CBM18 (1): 554157
CBM18+CBM18+GH18 (5): 417778; 466678; 572385; 590612; 525986
CBM18+CE4+CBM18+CBM18 (2): 101340; 483971
CBM18+CE4+CBM18+CBM18+CBM18 (1): 258913
CBM18+GH16 (2): 559941; 412320
CBM21 (5): 591510; 383045; 371555; 449420; 395069
CBM21+GH13 (1): 233901
CBM32+AA5 (1): 483855
CBM38+GH32 (1): 588155
CBM48 (1): 468263
CBM48+GH13 (1): 192112
CBM50 (5): 556349; 73681; 563426; 462449; 419895
CBM50+CBM18+CBM18+CBM18 (1): 568592
CBM50+CBM18+GH18 (2): 414348; 541940
CBM50+CBM50 (4): 360979; 590608; 569316; 583093
CBM50+CBM50+CBM18+GH18 (2): 415835; 492188
CBM50+CBM50+CBM50 (1): 611351
CBM50+CBM50+CBM50+CBM50 (2): 533428; 588197
CBM50+GH18 (1): 536796
CBM63 (3): 537076; 602095; 407283
CBM67+GH78 (1): 591657
CBM87+CE18 (1): 396872
CBMnc (1): 284266